Organism: Candidatus Contendobacter odensis Run_B_J11. Proteins placed by automatic annotation (unreviewed entries).

Sub-pathway: L-valine from pyruvate
Step 1 of 4: acetolactate synthase (EC 2.2.1.6). Genes: ilvH (BN874_850032, A0A7U7GG92), ilvI (BN874_850033, A0A7U7GGF5)
  2 pyruvate + H(+) = (2S)-2-acetolactate + CO2 [RHEA:25249]
Step 2 of 4: ketol-acid reductoisomerase (NADP(+)) (EC 1.1.1.86); ketol-acid reductoisomerase [NAD(P)(+)] (EC 1.1.1.383). Genes: ilvC (BN874_850031, A0A7U7GG06)
  (2R)-2,3-dihydroxy-3-methylbutanoate + NADP(+) = (2S)-2-acetolactate + NADPH + H(+) [RHEA:22068]
  (2R,3R)-2,3-dihydroxy-3-methylpentanoate + NADP(+) = (S)-2-ethyl-2-hydroxy-3-oxobutanoate + NADPH + H(+) [RHEA:13493]
Step 3 of 4: dihydroxy-acid dehydratase (EC 4.2.1.9). Genes: ilvD (BN874_1910011, A0A7U7GAY9)
  (2R,3R)-2,3-dihydroxy-3-methylpentanoate = (S)-3-methyl-2-oxopentanoate + H2O [RHEA:27694]
  (2R)-2,3-dihydroxy-3-methylbutanoate = 3-methyl-2-oxobutanoate + H2O [RHEA:24809]
Step 4 of 4: branched-chain-amino-acid transaminase (EC 2.6.1.42). Genes: ilvE (BN874_1500012, A0A7U7G9T6)
  L-isoleucine + 2-oxoglutarate = (S)-3-methyl-2-oxopentanoate + L-glutamate [RHEA:24801]
  L-valine + 2-oxoglutarate = 3-methyl-2-oxobutanoate + L-glutamate [RHEA:24813]
  L-leucine + 2-oxoglutarate = 4-methyl-2-oxopentanoate + L-glutamate [RHEA:18321]

Pathway: L-valine biosynthesis (amino-acid biosynthesis) in Candidatus Contendobacter odensis Run_B_J11.
